Clusters of the STRING functional association network
Organism: Morganella morganii

Bacterial-type flagellum: AMG69631.1, flgB, flgC, AMG69634.1, flgE, flgF, flgG, flgH, flgI, AMG69640.1, flgK, flgL, fliR, fliQ, fliP, AMG69648.1, fliN, fliM, AMG69651.1, AMG72237.1, fliJ, fliI, fliH, fliG, fliF, fliE, fliS, AMG69666.1, AMG69667.1, AMG69668.1
Bacterial-type flagellum basal body, and Bacterial-type flagellum organization: AMG69631.1, flgB, flgC, AMG69634.1, flgE, flgF, flgG, flgH, flgI, AMG69640.1, fliR, fliQ, fliP, AMG69648.1, fliN, fliM, AMG69651.1, AMG72237.1, fliJ, fliI, fliH, fliG, fliF, fliE
Bacterial-type flagellum: fliR, fliQ, fliP, AMG69648.1, fliN, fliM, AMG69651.1, AMG72237.1, fliJ, fliI, fliH, fliG, fliF, fliE
Bacterial-type flagellum basal body: fliR, fliQ, fliP, fliN, fliM, fliG, fliF
Chemotaxis, and Bacterial-type flagellum hook: AMG69648.1, AMG69651.1, AMG72237.1, fliJ, fliH
Mixed, incl. RNA helicase activity, and Ribosomal protein S1-like RNA-binding domain: AMG68989.1, rpsA, srmB, rnd, AMG72260.1, dbpA, tmcA, rne, deaD, pnp, rrmJ, yhbY, rnr, rhlB, AMG71491.1, rph, rraA, ppiA
Flagella basal body rod protein, and Bacterial-type flagellum basal body, distal rod: AMG69631.1, flgB, flgC, AMG69634.1, flgE, flgF, flgG, flgH, flgI, AMG69640.1
Flagella basal body rod protein: flgB, flgC, AMG69634.1, flgE, flgF
RNA helicase activity, and Ribosomal protein S1-like RNA-binding domain: AMG68989.1, rpsA, rnd, AMG72260.1, dbpA, tmcA, rne, deaD, pnp, rnr, rhlB, rph, ppiA
Bacterial-type flagellum hook, and Bacterial flagellin C-terminal helical region: flgK, flgL, fliS, AMG69666.1, AMG69667.1
Exoribonuclease activity, and S1 domain: rpsA, rnd, AMG72260.1, tmcA, rnr, rph
Bacterial chemotaxis: AMG69416.1, AMG69608.1, cheW, AMG69610.1, AMG69611.1, AMG69612.1, cheB, cheY, AMG69615.1, AMG71641.1, AMG71894.1
Two component signalling adaptor domain, and Chemotaxis: AMG69608.1, cheW, AMG69611.1, cheB, cheY, AMG69615.1
Mixed, incl. Secretion by cell, and Bacterial export proteins, family 1: AMG71271.1, AMG71272.1, AMG71273.1, AMG71274.1, AMG71275.1, AMG72347.1, AMG71276.1, AMG71277.1, AMG71278.1, AMG72348.1, AMG71279.1, AMG71280.1, AMG71281.1, AMG71282.1, AMG71283.1, AMG71284.1, AMG71285.1, AMG71286.1, AMG71287.1, AMG71288.1, AMG71289.1, AMG71290.1, AMG71291.1, AMG71292.1
Secretion by cell, and Bacterial export proteins, family 1: AMG71274.1, AMG71275.1, AMG72347.1, AMG71276.1, AMG71277.1, AMG71278.1, AMG72348.1, AMG71279.1, AMG71280.1, AMG71281.1, AMG71282.1, AMG71283.1, AMG71284.1, AMG71285.1, AMG71289.1
Secretion by cell: AMG72347.1, AMG71276.1, AMG71277.1, AMG71282.1, AMG71284.1, AMG71289.1
Mixed, incl. Negative regulation of transport, and Helix_turn_helix, arabinose operon control protein: AMG72348.1, AMG71279.1, AMG71281.1, AMG71283.1, AMG71285.1
Uncharacterized: AMG71286.1, AMG71287.1, AMG71288.1, AMG71290.1, AMG71291.1, AMG71292.1
Phosphorelay signal transduction system, and MMPL family: zraR_2, AMG68970.1, AMG68971.1, AMG68972.1, AMG69332.1, AMG69333.1, AMG69334.1, AMG69335.1, macB, qseE, glrR, glnB, rcsB, AMG69692.1, AMG69767.1, rssB, AMG72257.1, AMG69894.1, AMG69974.1, AMG69975.1, AMG69976.1, AMG70090.1, AMG72276.1, AMG70308.1, AMG70350.1, AMG70351.1, mdtB, mdtC, AMG70354.1, baeR, phoP, AMG70518.1, AMG70616.1, AMG70946.1, AMG70947.1, AMG72330.1, glnB_1, phoR, phoB, AMG71075.1, AMG71106.1, AMG71181.1, AMG72349.1, AMG71312.1, envZ, ompR, AMG71572.1, cpxA, cpxR, glnG, glnL, AMG72051.1, glnE, AMG72091.1, glnD
Phosphorelay signal transduction system, and Regulation of nitrogen utilization: zraR_2, AMG68970.1, AMG68971.1, AMG68972.1, qseE, glrR, glnB, rcsB, AMG69692.1, AMG69767.1, rssB, AMG72257.1, AMG69894.1, AMG70090.1, AMG72276.1, AMG70308.1, phoP, AMG70518.1, AMG70616.1, AMG72330.1, glnB_1, phoR, phoB, AMG71075.1, AMG71106.1, AMG71181.1, AMG72349.1, AMG71312.1, envZ, ompR, AMG71572.1, cpxA, cpxR, glnG, glnL, AMG72051.1, glnE, glnD
Two-component regulatory system, and Helix_turn_helix, Lux Regulon: AMG68970.1, AMG68971.1, AMG68972.1, rcsB, AMG69692.1, AMG69767.1, rssB, AMG72257.1, AMG69894.1, AMG70090.1, AMG72276.1, AMG70308.1, phoP, AMG70518.1, AMG70616.1, phoR, phoB, AMG71075.1, AMG72349.1, AMG71312.1, envZ, ompR, cpxA, cpxR, AMG72051.1
Two-component regulatory system: AMG69767.1, rssB, AMG72257.1, AMG69894.1, AMG70090.1, AMG72276.1, AMG71075.1, envZ, ompR, cpxA, cpxR, AMG72051.1
Two-component regulatory system: AMG71075.1, envZ, ompR, cpxA, cpxR, AMG72051.1
Helix_turn_helix, Lux Regulon, and Histidine kinase domain: AMG68970.1, AMG68971.1, AMG68972.1, AMG70308.1, AMG70616.1, AMG72349.1, AMG71312.1
Mixed, incl. Regulation of nitrogen utilization, and Sigma-54 interaction domain, conserved site: zraR_2, qseE, glrR, glnB, AMG72330.1, glnB_1, AMG71106.1, AMG71181.1, AMG71572.1, glnG, glnL, glnE, glnD
Nitrogen fixation, and Sigma-54 interaction domain, conserved site: qseE, glrR, AMG71106.1, glnG, glnL
Regulation of nitrogen utilization, and GlnD PII-uridylyltransferase: glnB, AMG72330.1, glnB_1, glnE, glnD
Mixed, incl. MMPL family, and Biotin-lipoyl like: AMG69332.1, AMG69333.1, AMG69334.1, AMG69335.1, macB, AMG69974.1, AMG69975.1, AMG69976.1, AMG70350.1, AMG70351.1, mdtB, mdtC, AMG70354.1, baeR, AMG70946.1, AMG70947.1, AMG72091.1
Mixed, incl. MMPL family, and Biotin-lipoyl like: AMG69974.1, AMG69975.1, AMG69976.1, AMG70350.1, AMG70351.1, mdtB, mdtC, AMG70354.1, baeR, AMG70946.1, AMG70947.1, AMG72091.1
Mixed, incl. Outer membrane efflux protein, and Protein export membrane protein: AMG69974.1, AMG69975.1, AMG69976.1, AMG70946.1, AMG70947.1, AMG72091.1
MMPL family, and OmpR/PhoB-type DNA-binding domain: AMG70351.1, mdtB, mdtC, AMG70354.1, baeR
Mixed, incl. NmrA-like family, and Basic amino acid transport: AMG69332.1, AMG69333.1, AMG69334.1, AMG69335.1, macB
Mixed, incl. P-type potassium transmembrane transporter activity, and Sel1-like repeats.: AMG69720.1, AMG71046.1, AMG71139.1, AMG71140.1, AMG71141.1, kdpC, kdpB, kdpA, AMG71145.1, AMG71146.1, AMG71147.1
P-type potassium transmembrane transporter activity, and Transcriptional regulatory protein, C terminal: AMG71140.1, AMG71141.1, kdpC, kdpB, kdpA
Phosphotransferase system (PTS), and Amino sugar and nucleotide sugar metabolism: AMG69078.1, AMG69079.1, AMG69080.1, AMG69081.1, AMG69082.1, AMG69083.1, AMG69084.1, AMG69085.1, AMG69201.1, nagA, nagB, AMG69204.1, manZ_2, manY, AMG69807.1, cutC, AMG70049.1, anmK, AMG70370.1, nagZ, ptsH, ptsI, AMG70733.1, AMG70825.1, AMG70826.1, AMG70827.1, AMG70828.1, AMG70829.1, levE, agaC, manZ_1, AMG70833.1, AMG70834.1, AMG70835.1, kbaY, AMG70996.1, ptsN, npr, AMG71338.1, ulaA, ulaB, AMG71341.1, glmM, glmU, glmS-2, AMG71685.1, murP, murQ, AMG71999.1, AMG72114.1
Import across plasma membrane, and Galactose metabolism: manZ_2, manY, AMG69807.1, AMG70049.1, ptsH, ptsI, AMG70828.1, AMG70829.1, levE, agaC, manZ_1, AMG70833.1, AMG70834.1, AMG70835.1, kbaY, AMG70996.1, ptsN, npr, AMG71338.1, ulaA, ulaB, AMG71341.1, AMG72114.1
Galactose metabolism, and Fructose and mannose metabolism: manZ_2, manY, AMG69807.1, AMG70049.1, AMG70828.1, AMG70829.1, levE, agaC, manZ_1, AMG70833.1, AMG70834.1, AMG70835.1, kbaY, AMG70996.1
Galactose metabolism: levE, agaC, manZ_1, AMG70833.1, AMG70834.1
Fructose and mannose metabolism: manZ_2, manY, AMG69807.1, AMG70049.1, AMG70996.1
HPr-like superfamily, and PEP-utilising enzyme, N-terminal: ptsH, ptsI, ptsN, npr, AMG72114.1
